Pathway: Terpenoid backbone biosynthesis - Aliivibrio salmonicida
KEGG pathway vsa00900
Organism: Aliivibrio salmonicida (Prokaryotes > Bacteria > other Gammaproteobacteria > Aliivibrio)
The steps and any description are KEGG's general ones. This genome's genes are matched to them by orthology.
Class: Metabolism > Metabolism of terpenoids and polyketides

Terpenoids, also known as isoprenoids, are a large class of natural products consisting of isoprene (C5) units. There are two biosynthetic pathways, the mevalonate pathway and the non-mevalonate pathway or the MEP/DOXP pathway, for the terpenoid building blocks: isopentenyl diphosphate (IPP) and dimethylallyl diphosphate (DMAPP). The action of prenyltransferases then generates higher-order building blocks: geranyl diphosphate (GPP), farsenyl diphosphate (FPP), and geranylgeranyl diphosphate (GGPP), which are the precursors of monoterpenoids (C10), sesquiterpenoids (C15), and diterpenoids (C20), respectively. Condensation of these building blocks gives rise to the precursors of sterols (C30) and carotenoids (C40). The MEP/DOXP pathway is absent in higher animals and fungi, but in green plants the MEP/DOXP and mevalonate pathways co-exist in separate cellular compartments. The MEP/DOXP pathway, operating in the plastids, is responsible for the formation of essential oil monoterpenes and linalyl acetate, some sesquiterpenes, diterpenes, and carotenoids and phytol. The mevalonate pathway, operating in the cytosol, gives rise to triterpenes, sterols, and most sesquiterpenes.

## C5 isoprenoid biosynthesis, non-mevalonate pathway (module M00096, partly present)
(1) D-Glyceraldehyde 3-phosphate + Pyruvate <=> 1-Deoxy-D-xylulose 5-phosphate. Pyruvate + D-Glyceraldehyde 3-phosphate <=> 1-Deoxy-D-xylulose 5-phosphate + CO2 (R05636, EC 2.2.1.7). Catalysed by 1-deoxy-D-xylulose-5-phosphate synthase: dxs (VSAL_I0933).
(2) 1-Deoxy-D-xylulose 5-phosphate => 2-C-Methyl-D-erythritol 4-phosphate. 2-C-Methyl-D-erythritol 4-phosphate + NADP+ <=> 1-Deoxy-D-xylulose 5-phosphate + NADPH + H+ (R05688, EC 1.1.1.267). Catalysed by 1-deoxy-D-xylulose-5-phosphate reductoisomerase: dxr (VSAL_I2421).
(3) 2-C-Methyl-D-erythritol 4-phosphate => 4-(Cytidine 5'-diphospho)-2-C-methyl-D-erythritol. 2-C-Methyl-D-erythritol 4-phosphate + CTP <=> 4-(Cytidine 5'-diphospho)-2-C-methyl-D-erythritol + Diphosphate (R05633, EC 2.7.7.60). Catalysed by 2-C-methyl-D-erythritol 4-phosphate cytidylyltransferase: ispD (VSAL_I2512).
(4) 4-(Cytidine 5'-diphospho)-2-C-methyl-D-erythritol => 2-Phospho-4-(cytidine 5'-diphospho)-2-C-methyl-D-erythritol. 4-(Cytidine 5'-diphospho)-2-C-methyl-D-erythritol + ATP <=> 2-Phospho-4-(cytidine 5'-diphospho)-2-C-methyl-D-erythritol + ADP (R05634, EC 2.7.1.148). Catalysed by 4-diphosphocytidyl-2-C-methyl-D-erythritol kinase: ispE (VSAL_I0787).
(5) 2-Phospho-4-(cytidine 5'-diphospho)-2-C-methyl-D-erythritol => 2-C-Methyl-D-erythritol 2,4-cyclodiphosphate. 2-Phospho-4-(cytidine 5'-diphospho)-2-C-methyl-D-erythritol <=> 2-C-Methyl-D-erythritol 2,4-cyclodiphosphate + CMP (R05637, EC 4.6.1.12). Catalysed by 2-C-methyl-D-erythritol 2,4-cyclodiphosphate synthase: ispF (VSAL_I2511).
(6) 2-C-Methyl-D-erythritol 2,4-cyclodiphosphate => 1-Hydroxy-2-methyl-2-butenyl 4-diphosphate. 2-C-Methyl-D-erythritol 2,4-cyclodiphosphate + 2 Reduced ferredoxin <=> 1-Hydroxy-2-methyl-2-butenyl 4-diphosphate + H2O + 2 Oxidized ferredoxin (R08689, EC 1.17.7.1). Catalysed by (E)-4-hydroxy-3-methylbut-2-enyl-diphosphate synthase: ispG (VSAL_I0729). Alternatively: 1-Hydroxy-2-methyl-2-butenyl 4-diphosphate + H2O + Oxidized flavodoxin <=> 2-C-Methyl-D-erythritol 2,4-cyclodiphosphate + Reduced flavodoxin (R10859, EC 1.17.7.3). Catalysed by (E)-4-hydroxy-3-methylbut-2-enyl-diphosphate synthase: ispG.
(7) 1-Hydroxy-2-methyl-2-butenyl 4-diphosphate => Isopentenyl diphosphate. 1-Hydroxy-2-methyl-2-butenyl 4-diphosphate + 2 Reduced ferredoxin + 2 H+ <=> Isopentenyl diphosphate + 2 Oxidized ferredoxin + H2O (R05884, EC 1.17.7.4). Catalysed by 4-hydroxy-3-methylbut-2-en-1-yl diphosphate reductase: ispH (VSAL_I0583).
(8) Isopentenyl diphosphate <=> Dimethylallyl diphosphate. Reaction R01123. No gene is listed for this step.

## C10-C20 isoprenoid biosynthesis, bacteria (module M00364, partly present)
(1) Dimethylallyl diphosphate + Isopentenyl diphosphate => Geranyl diphosphate. Dimethylallyl diphosphate + Isopentenyl diphosphate <=> Diphosphate + Geranyl diphosphate (R01658, EC 2.5.1.1). Catalysed by farnesyl diphosphate synthase: ispA (VSAL_I0934).
(2) Geranyl diphosphate + Isopentenyl diphosphate => trans,trans-Farnesyl diphosphate. Geranyl diphosphate + Isopentenyl diphosphate <=> Diphosphate + trans,trans-Farnesyl diphosphate (R02003, EC 2.5.1.10). Catalysed by farnesyl diphosphate synthase: ispA.
(3) trans,trans-Farnesyl diphosphate + Isopentenyl diphosphate => Geranylgeranyl diphosphate. Reaction R02061. No gene is listed for this step.

## Further reactions
* (S)-3-Hydroxy-3-methylglutaryl-CoA => (R)-Mevalonate. (R)-Mevalonate + CoA + 2 NADP+ <=> (S)-3-Hydroxy-3-methylglutaryl-CoA + 2 NADPH + 2 H+ (R02082, EC 1.1.1.34). Catalysed by hydroxymethylglutaryl-CoA reductase (NADPH): VSAL_II0253.
* trans-Anhydromevalonate 5-phosphate => Isopentenyl phosphate. trans-Anhydromevalonate 5-phosphate <=> Isopentenyl phosphate + CO2 (R12895, EC 4.1.1.126). Catalysed by flavin prenyltransferase: VSAL_I0348.
* 1-Hydroxy-2-methyl-2-butenyl 4-diphosphate => Dimethylallyl diphosphate. Dimethylallyl diphosphate + 2 Oxidized ferredoxin + H2O <=> 1-Hydroxy-2-methyl-2-butenyl 4-diphosphate + 2 Reduced ferredoxin + 2 H+ (R08210, EC 1.17.7.4). Catalysed by 4-hydroxy-3-methylbut-2-en-1-yl diphosphate reductase: ispH.
* trans,trans-Farnesyl diphosphate => di-trans,poly-cis-Undecaprenyl diphosphate. trans,trans-Farnesyl diphosphate + 8 Isopentenyl diphosphate <=> di-trans,poly-cis-Undecaprenyl diphosphate + 8 Diphosphate (R06447, EC 2.5.1.31). Catalysed by undecaprenyl diphosphate synthase: uppS (VSAL_I2423).
* trans,trans-Farnesyl diphosphate => all-trans-Octaprenyl diphosphate. trans,trans-Farnesyl diphosphate + 5 Isopentenyl diphosphate <=> all-trans-Octaprenyl diphosphate + 5 Diphosphate (R09248, EC 2.5.1.90). Catalysed by octaprenyl-diphosphate synthase: ispB (VSAL_I0360).
